Organism: Chenopodium quinoa
Source: MapMan bin assignment (MapMan store resource 546)

Regulatory protein (3):
aur62039713-ra, aur62007285-ra, aur62018721-ra

MapMan bin: Coenzyme metabolism > chlorophyll metabolism > chlorophyll homeostasis
Identifier: 7.13.3
Parent bin: Coenzyme metabolism > chlorophyll metabolism
Child terms with annotated genes: Coenzyme metabolism > chlorophyll metabolism > chlorophyll homeostasis > regulatory protein (BCM) (3)
